# Protein biosynthesis > ribosome biogenesis > small ribosomal subunit (SSU) > SSU proteome > component RPS11

Organism: Oropetium thomaeum
Source: MapMan bin assignment (PLAZA 5.0)

Genes assigned to this bin (2):
- Ot_Chr6_g01675
- Ot_Chr6_g12032

Identifier: 17.1.3.1.12
Parent bin: Protein biosynthesis > ribosome biogenesis > small ribosomal subunit (SSU) > SSU proteome
